Clusters of the STRING functional association network
Organism: Bos taurus

Mixed, incl. Melatonin metabolic process, and Melatonin receptor family: INMT, GPR183, GPR50, AANAT, AANAT-2, OXGR1, NAT1, MTNR1A, SUCNR1, ASMT, MTNR1B
Melatonin receptor family, and Dendritic cell homeostasis: GPR183, GPR50, OXGR1, MTNR1A, SUCNR1, MTNR1B
Mixed, incl. ERO1-like superfamily, and ERp29, N-terminal: ERO1B, PRDX4, ERP29, TXNDC5, ERP44, ERO1A
Melatonin metabolic process, and Methyltransferase NNMT/PNMT/TEMT, conserved site: INMT, AANAT, AANAT-2, NAT1, ASMT
Mixed, incl. RHOQ GTPase cycle, and Small GTPase Rho: IQGAP2, RHOA, ARHGDIB, GIT2, RND2, RASA1, PAK1, MYO9B, IQGAP1, RABIF, RHOQ, TRIP10, RHOC, FMNL3, PKN1, PAK5, TIAM1, ARHGEF6, NCK1, RHOU, PAK6, ARHGEF7, PKN2, KALRN, CDC42EP3, ARHGAP5, PDPK1, ARHGDIA, RND3, RHOF, IQGAP3, DIAPH3, ROCK1, TIAM1-2, FNBP1, PKN3, ROCK2, CDC42, PAK3, PAK2, RAC1, PLEKHG3, ARHGAP35, RAC3, NCK2, PAK4
Mixed, incl. RHOU GTPase cycle, and RHOC GTPase cycle: IQGAP2, RHOA, ARHGDIB, GIT2, RASA1, PAK1, MYO9B, IQGAP1, RABIF, RHOC, FMNL3, PKN1, PAK5, TIAM1, ARHGEF6, NCK1, RHOU, PAK6, ARHGEF7, PKN2, KALRN, ARHGAP5, PDPK1, ARHGDIA, RND3, RHOF, IQGAP3, DIAPH3, ROCK1, TIAM1-2, PKN3, ROCK2, CDC42, PAK3, PAK2, RAC1, ARHGAP35, RAC3, NCK2, PAK4
Mixed, incl. p21 activated kinase binding domain, and RHOU GTPase cycle: RHOA, ARHGDIB, GIT2, PAK1, RABIF, PAK5, TIAM1, ARHGEF6, NCK1, RHOU, PAK6, ARHGEF7, KALRN, ARHGDIA, TIAM1-2, CDC42, PAK3, PAK2, RAC1, RAC3, NCK2, PAK4
p21 activated kinase binding domain, and Storage vacuole: GIT2, PAK5, ARHGEF6, NCK1, PAK6, ARHGEF7, CDC42, PAK3, PAK2, NCK2, PAK4
Cytoplasmic protein NCK, and p21 activated kinase binding domain: PAK5, NCK1, PAK6, CDC42, NCK2, PAK4
Unstructured region one on RhoGEF 6 and 7, and p21 activated kinase binding domain: GIT2, ARHGEF6, ARHGEF7, PAK3, PAK2
Mixed, incl. Tiam1/Tiam2/Protein still life, and GDP-dissociation inhibitor binding: PAK1, RABIF, TIAM1, KALRN, TIAM1-2, RAC3
Mixed, incl. RasGAP protein, C-terminal, and Serine/threonine-protein kinase N, first HR1 domain: IQGAP2, RASA1, MYO9B, IQGAP1, RHOC, FMNL3, PKN1, PKN2, ARHGAP5, PDPK1, RND3, RHOF, IQGAP3, DIAPH3, ROCK1, PKN3, ROCK2, ARHGAP35
Mixed, incl. RasGAP protein, C-terminal, and ROCK, Rho binding domain: IQGAP2, MYO9B, IQGAP1, RHOC, FMNL3, RHOF, IQGAP3, DIAPH3, ROCK1, ROCK2
ROCK, Rho binding domain, and RHO GTPases Activate ROCKs: MYO9B, RHOC, FMNL3, ROCK1, ROCK2
ERdj5, first thioredoxin domain, and UGGT, thioredoxin-like domain 3: UGGT2, DNAJC10, PDIA2, ANKRD45, LOC539876
Mixed, incl. GBD domain binding, and HR1 rho-binding domain: RND2, RHOQ, TRIP10, CDC42EP3, FNBP1, PLEKHG3
C2 domain in Dock180 and Zizimin proteins, and ELMO, armadillo-like helical domain: RHOG, ELMO3, DOCK11, DOCK1, DOCK10, NEDD9, DOCK2, ARHGEF16, DOCK5, ELMO1, DOCK3, ELMO2
ELMO, armadillo-like helical domain, and DOCK N-terminus: RHOG, ELMO3, DOCK1, DOCK2, ELMO1, ELMO2
Kalirin/Triple functional domain protein, SH3 domain 2, and Engulfment of apoptotic cell: RSKR, ENSBTAP00000062935, KALRN-2, ENSBTAP00000067944, LOC613985, LOC112445627
Mixed, incl. RhoGEF domain, and Rho guanine nucleotide exchange factor 10/17: ARHGEF19, ARHGEF10, ARHGEF18, FGD5, FARP2, CGN, DOCK7, ARHGEF15, ARHGEF17, ARHGEF40, ENSBTAP00000060269, CGNL1, ARHGEF33, ARHGEF2
RhoGEF domain, and Rho guanine nucleotide exchange factor 10/17: ARHGEF10, FGD5, ARHGEF15, ARHGEF17, ARHGEF40, ARHGEF33
Mixed, incl. Small GTPase, Ras-type, and Ras guanine-nucleotide exchange factors catalytic domain: YWHAZ, RAPGEF6, RASGRP2, BRAP, CACNG3, KRIT1, YWHAG, RAF1, ARAF, PLK3, SHOC2, RGL3, MAP2K2, RAP1B, NRAS, MAPK1, F1MHW1_BOVIN, RRAS2, CACNG5, BAD, ERAS, ARAP3, YWHAB, RRAS, RASGRP1, KRAS, YWHAH, RASA2, SPRED1, MAP2K1, MRAS, RALB, RAPGEF4, KSR2, NF1, HRAS, KSR1, RAPGEF2, ENSBTAP00000058130, RAP1A, LSP1, RASGRP3, LOC789148, RALA, PIK3CD, BRAF, RALGDS, RGL1, SIPA1, PLCE1, RALBP1, TFEB, YWHAE, RAP1GAP, YWHAQ, PRKCD
Mixed, incl. RAF activation, and 14-3-3 protein, conserved site: YWHAZ, BRAP, YWHAG, RAF1, ARAF, PLK3, SHOC2, RGL3, MAP2K2, NRAS, MAPK1, F1MHW1_BOVIN, RRAS2, BAD, ERAS, YWHAB, RRAS, KRAS, YWHAH, RASA2, SPRED1, MAP2K1, MRAS, RALB, KSR2, NF1, HRAS, KSR1, ENSBTAP00000058130, LSP1, RALA, PIK3CD, BRAF, RALGDS, RGL1, PLCE1, RALBP1, TFEB, YWHAE, YWHAQ, PRKCD
Mixed, incl. 14-3-3 protein, conserved site, and Negative feedback regulation of MAPK pathway: YWHAZ, BRAP, YWHAG, RAF1, ARAF, PLK3, MAP2K2, MAPK1, BAD, YWHAB, YWHAH, MAP2K1, KSR2, HRAS, KSR1, ENSBTAP00000058130, LSP1, BRAF, TFEB, YWHAE, YWHAQ, PRKCD
14-3-3 protein, conserved site, and Negative feedback regulation of MAPK pathway: YWHAZ, YWHAG, RAF1, ARAF, MAP2K2, MAPK1, BAD, YWHAB, YWHAH, MAP2K1, HRAS, BRAF, TFEB, YWHAE, YWHAQ, PRKCD
14-3-3 protein, conserved site: YWHAZ, YWHAG, ARAF, YWHAE, YWHAQ
Negative feedback regulation of MAPK pathway, and Death-inducing signaling complex assembly: RAF1, MAP2K2, MAPK1, MAP2K1, HRAS, BRAF, PRKCD
Kinase suppressor of RAS, SAM-like domain, and Caldesmon: BRAP, PLK3, KSR2, KSR1, LSP1
Small GTPase, Ras-type, and Guanine nucleotide exchange factor for Ras-like small GTPases: SHOC2, RGL3, NRAS, F1MHW1_BOVIN, RRAS2, ERAS, RRAS, KRAS, RASA2, SPRED1, MRAS, RALB, NF1, RALA, PIK3CD, RALGDS, RGL1, PLCE1, RALBP1
Mixed, incl. Schwann cell migration, and Activation of RAS in B cells: SHOC2, NRAS, F1MHW1_BOVIN, RRAS2, RRAS, KRAS, RASA2, SPRED1, MRAS, NF1, PIK3CD, PLCE1
Schwann cell migration, and Phosphoinositide 3-kinase, region postulated to contain C2 domain: NRAS, RRAS2, RRAS, PIK3CD, PLCE1
Mixed, incl. CHOP-ATF4 complex, and Unfolded Protein Response (UPR): EIF2AK3, CEBPE, XBP1, ERN1, TRIB3, ATF4, DDIT3, HSPA5, ATF6, ATF5, EIF2A
Mixed, incl. Edg-2 lysophosphatidic acid receptor binding, and Glycoside transport: RALB, RALA, RALGDS, RGL1, RALBP1
Rap1 signalling, and Guanine nucleotide exchange factor for Ras-like GTPases: RAPGEF6, RASGRP2, CACNG3, KRIT1, RAP1B, CACNG5, ARAP3, RASGRP1, RAPGEF4, RAPGEF2, RAP1A, RASGRP3, LOC789148, SIPA1, RAP1GAP
Ras-related protein Rap1, and Rap1 signalling: RAPGEF6, KRIT1, RAP1B, ARAP3, RAPGEF4, RAPGEF2, RAP1A, LOC789148, SIPA1, RAP1GAP
Ras-related protein Rap1, and beta-1 adrenergic receptor binding: RAPGEF6, RAP1B, RAPGEF4, RAPGEF2, LOC789148
CHOP-ATF4 complex, and eiF2alpha phosphorylation in response to endoplasmic reticulum stress: EIF2AK3, ATF4, DDIT3, HSPA5, ATF6
Activation of RAS in B cells, and Neurotransmitter receptor transport, postsynaptic endosome to lysosome: RASGRP2, CACNG3, CACNG5, RASGRP1, RASGRP3
SH2 domain superfamily, and Endophilin-A, SH3 domain: YES1, PTPN11, GRB2, SOS2, CRK, PIK3R5, SH3GL1, LCP2, PTPRC, SHC3, SOS1, SHC4, SH3GL2, GRAP2, VAV3, SHC2, PIK3R6, PLCG1, TNK1, SH3GL3, FRS2, SHC1, LYN, SPRY1, LAT, BTK, LOC526769, ITK, GRAP, SPRY2, SH2D2A, VAV1, FER, CRKL, PTK2B, RAPGEF1, HCK, MATK, CBL, CBLB, SH2D1B, PIK3CG, BCR, GAB2, CBLC, TXK, FGR, SH3KBP1, BLNK, GAB1, PLCG2, BCAR1, VAV2
FCERI mediated Ca+2 mobilization, and SH2 domain: YES1, PTPN11, GRB2, SOS2, CRK, PIK3R5, LCP2, PTPRC, SHC3, SOS1, SHC4, GRAP2, VAV3, SHC2, PIK3R6, PLCG1, TNK1, FRS2, SHC1, LYN, LAT, BTK, LOC526769, ITK, GRAP, SH2D2A, VAV1, FER, CRKL, PTK2B, RAPGEF1, HCK, MATK, SH2D1B, PIK3CG, BCR, GAB2, TXK, FGR, BLNK, GAB1, PLCG2, BCAR1, VAV2
